FoF1-type ATP synthase in Candidatus Viadribacter manganicus A272

Genome GCF_001679665.1 (Alphaproteobacteria); 9 of 12 orthologous groups present.

- AtpA, FoF1-type ATP synthase, alpha subunit (COG0056; EC 7.1.2.2): ATE48_RS09830 (WP_066770789.1, 511 aa)
- AtpD, FoF1-type ATP synthase, beta subunit (COG0055; EC 7.1.2.2): ATE48_RS09815 (WP_066770778.1, 474 aa)
- AtpG, FoF1-type ATP synthase, gamma subunit (COG0224; EC 7.1.2.2): ATE48_RS09825 (WP_066770783.1, 292 aa)
- AtpH, FoF1-type ATP synthase, delta subunit (COG0712; EC 7.1.2.2): ATE48_RS09835 (WP_228126570.1, 186 aa)
- AtpC, FoF1-type ATP synthase, epsilon subunit (COG0355; EC 7.1.2.2): ATE48_RS09800 (WP_066770767.1, 133 aa)
- AtpB, FoF1-type ATP synthase, membrane subunit a (COG0356; EC 7.1.2.2): ATE48_RS16395 (WP_066773385.1, 250 aa)
- AtpF, FoF1-type ATP synthase, membrane subunit b or b' (COG0711; EC 7.1.2.2): ATE48_RS16380 (WP_066773378.1, 161 aa), ATE48_RS16385 (WP_066773381.1, 185 aa)
- AtpE, FoF1-type ATP synthase, membrane subunit c/Archaeal/vacuolar-type H+-ATPase, subunit K (COG0636; EC 7.1.2.2): ATE48_RS16390 (WP_066773383.1, 77 aa)
- AtpZ, FoF1-type ATP synthase AtpZ/Atp1/AtpQ subunit, putative Ca2+/Mg2+ transporter (COG5336; EC 7.1.2.2): ATE48_RS16400 (WP_066773388.1, 112 aa)
Not found in this genome: AtpI (COG3312), Atp1 (COG5756), AtpR (COG5757)
